Insulin secretion - Myotis daubentonii (Daubenton's bat)
KEGG pathway mdt04911
Organism: Myotis daubentonii (Daubenton's bat) (Eukaryotes > Animals > Mammals > Chiroptera)
Derived from the reference map by orthology, which does not show that the pathway is active here.
Class: Organismal Systems > Endocrine system

Pancreatic beta cells are specialised endocrine cells that continuously sense the levels of blood sugar and other fuels and, in response, secrete insulin to maintain normal fuel homeostasis. Glucose-induced insulin secretion and its potentiation constitute the principal mechanism of insulin release. Glucose is transported by the glucose transporter (GLUT) into the pancreatic beta-cell. Metabolism of glucose generates ATP, which inhibits ATP-sensitive K+ channels and causes voltage-dependent Ca2+ influx. Elevation of [Ca2+]i triggers exocytotic release of insulin granules. Insulin secretion is further regulated by several hormones and neurotransmitters. Peptide hormones, such as glucagon-like peptide 1 (GLP-1), increase cAMP levels and thereby potentiate insulin secretion via the combined action of PKA and Epac2. Achetylcholine (ACh), a major parasympathetic neurotransmitter, binds to Gq-coupled receptors and activates phospholipase C- (PLC-), and the stimulatory effects involve activation of protein kinase C (PKC), which stimulates exocytosis. In addition, ACh mobilizes intracellular Ca2+ by activation of IP3 receptors.

[Interactions and regulation (reference wiring, genes placed by orthology)]
- ATP inhibits TRPM4 and ABCC8.
- Calcium cation activates CAMK2B group (CAMK2B, CAMK2G, CAMK2D, CAMK2A).
- GCG/132238007 [GCG] activates GLP1R.
- GLP1R activates 132239194 [GNAS]/132239196 [GNAS]/132240130 [GNAS].
- 132239194 [GNAS]/132239196 [GNAS]/132240130 [GNAS] activates ADCY1 group (ADCY1, ADCY2, ADCY3, ADCY4, ADCY5, ADCY6, ADCY7, ADCY8, ADCY9).
- ADCY1 group activates 3',5'-Cyclic AMP.
- 3',5'-Cyclic AMP activates PRKACB/PRKACA and RAPGEF4.
- PRKACB/PRKACA activates CREB1 group (CREB1, ATF2, ATF4, CREB3, CREB3L4, CREB3L3, CREB3L1, CREB3L2, CREB5, ATF6B), CACNA1C group (CACNA1C, CACNA1D, CACNA1F, CACNA1S), PDX1 and ITPR3.
- PRKACB/PRKACA inhibits ABCC8.
- PDX1 induces expression of INS group (INS, 132241847 [INS], 132241978 [INS], 132241979 [INS], 132242351 [INS], 132242352 [INS]).
- CREB1 group induces expression of INS group.
- RAPGEF4 activates the complex of RIMS2 + PCLO and RYR2.
- RAPGEF4 inhibits ABCC8.
- The complex of RIMS2 + PCLO activates RAB3A.
- GIP activates GPR119.
- GPR119 activates 132239194 [GNAS]/132239196 [GNAS]/132240130 [GNAS].
- ADCYAP1 activates ADCYAP1R1.
- ADCYAP1R1 activates 132239194 [GNAS]/132239196 [GNAS]/132240130 [GNAS] and GNA11/132212019 [GNAQ].
- GNA11/132212019 [GNAQ] activates PLCB2 group (PLCB2, PLCB4, PLCB1, PLCB3).
- PLCB2 group activates D-myo-Inositol 1,4,5-trisphosphate and Diacylglycerol.
- D-myo-Inositol 1,4,5-trisphosphate activates ITPR3.
- Diacylglycerol activates PRKCA/PRKCB/PRKCG.
- CCK activates CCKAR.
- CCKAR activates GNA11/132212019 [GNAQ].
- Acetylcholine activates CHRM3.
- CHRM3 activates GNA11/132212019 [GNAQ].
- Fatty acid activates FFAR1.
- FFAR1 activates GNA11/132212019 [GNAQ].

[Genes]
- FXYD2 (132240508): sodium/potassium-transporting ATPase subunit gamma (FXYD domain-containing ion transport regulator 2) [K01538]
- ATP1A3 (132216815): sodium/potassium-transporting ATPase subunit alpha [K01539; EC 7.2.2.13]
- ATP1A1 (132220335): sodium/potassium-transporting ATPase subunit alpha [K01539; EC 7.2.2.13]
- ATP1A2 (132220618): sodium/potassium-transporting ATPase subunit alpha [K01539; EC 7.2.2.13]
- 132220619: sodium/potassium-transporting ATPase subunit alpha [K01539; EC 7.2.2.13]
- ATP1B3 (132215480): sodium/potassium-transporting ATPase subunit beta [K01540]
- ATP1B2 (132218059): sodium/potassium-transporting ATPase subunit beta [K01540]
- ATP1B1 (132220708): sodium/potassium-transporting ATPase subunit beta [K01540]
- ATP1B4 (132224182): sodium/potassium-transporting ATPase subunit beta [K01540]
- PRKCA (132218608): protein kinase C alpha type isoform X1 [K02677; EC 2.7.11.13]
- CHRM3 (132222377): muscarinic acetylcholine receptor M3 [K04131]
- CCKAR (132220615): cholecystokinin A receptor [K04194]
- FFAR1 (132217002): free fatty acid receptor 1 [K04325]
- PRKACB (132230901): cAMP-dependent protein kinase catalytic subunit beta isoform X1 [K04345; EC 2.7.11.11]
- PRKACA (132234959): cAMP-dependent protein kinase catalytic subunit alpha [K04345; EC 2.7.11.11]
- RAPGEF4 (132238527): rap guanine nucleotide exchange factor 4 isoform X1 [K04351]
- ATF4 (132226928): cyclic AMP-dependent transcription factor ATF-4 [K04374]
- ATF2 (132238509): cyclic AMP-dependent transcription factor ATF-2 isoform X1 [K04450]
- CAMK2B (132211241): calcium/calmodulin-dependent protein kinase (CaM kinase) II [K04515; EC 2.7.11.17]
- CAMK2G (132214811): calcium/calmodulin-dependent protein kinase (CaM kinase) II [K04515; EC 2.7.11.17]
- CAMK2D (132234551): calcium/calmodulin-dependent protein kinase (CaM kinase) II [K04515; EC 2.7.11.17]
- CAMK2A (132235849): calcium/calmodulin-dependent protein kinase (CaM kinase) II [K04515; EC 2.7.11.17]
- INS (132241616): insulin [K04526]
- 132241847: insulin [K04526]
- 132241978: insulin [K04526]
- 132241979: insulin [K04526]
- 132242351: insulin [K04526]
- 132242352: insulin [K04526]
- STX1A (132233189): syntaxin 1A [K04560]
- GLP1R (132237367): glucagon-like peptide 1 receptor [K04581]
- ADCYAP1R1 (132243101): pituitary adenylate cyclase-activating polypeptide type I receptor [K04587]
- 132239194: guanine nucleotide-binding protein G(s) subunit alpha [K04632]
- 132239196: guanine nucleotide-binding protein G(s) subunit alpha [K04632]
- 132240130: guanine nucleotide-binding protein G(s) subunit alpha [K04632]
- 132212019: guanine nucleotide-binding protein G(q) subunit alpha [K04634]
- GNA11 (132235217): guanine nucleotide-binding protein subunit alpha-11 [K04635]
- CACNA1C (132228098): voltage-dependent L-type calcium channel subunit alpha-1C isoform X1 [K04850]
- CACNA1D (132215285): LOW QUALITY PROTEIN: voltage-dependent L-type calcium channel subunit alpha-1D [K04851]
- CACNA1F (132224732): voltage-dependent L-type calcium channel subunit alpha-1F [K04853]
- CACNA1S (132222573): voltage-dependent L-type calcium channel subunit alpha-1S isoform X1 [K04857]
- KCNMA1 (132214795): potassium large conductance calcium-activated channel subfamily M alpha member 1 [K04936]
- KCNMB1 (132235953): potassium large conductance calcium-activated channel subfamily M beta member 1 [K04937]
- KCNMB2 (132229231): potassium large conductance calcium-activated channel subfamily M beta member 2 [K04938]
- KCNMB3 (132229583): potassium large conductance calcium-activated channel subfamily M beta member 3 [K04939]
- KCNMB4 (132227930): potassium large conductance calcium-activated channel subfamily M beta member 4 [K04941]
- KCNN1 (132234817): potassium intermediate/small conductance calcium-activated channel subfamily N member 1 [K04942]
- KCNN2 (132233348): potassium intermediate/small conductance calcium-activated channel subfamily N member 2 [K04943]
- KCNN3 (132221314): potassium intermediate/small conductance calcium-activated channel subfamily N member 3 [K04944]
- KCNN4 (132216776): potassium intermediate/small conductance calcium-activated channel subfamily N member 4 [K04945]
- ITPR3 (132237456): inositol 1,4,5-trisphosphate receptor type 3 [K04960]
- RYR2 (132222594): ryanodine receptor 2 [K04962]
- TRPM4 (132216608): transient receptor potential cation channel subfamily M member 4 [K04979]
- KCNJ11 (132241022): potassium inwardly-rectifying channel subfamily J member 11 [K05004]
- ABCC8 (132241023): ATP-binding cassette subfamily C (CFTR/MRP) member 8 [K05032]
- CCK (132215176): cholecystokinin [K05226]
- GIP (132218864): gastric inhibitory polypeptide [K05258]
- GCG (132237978): glucagon [K05259]
- 132238007: glucagon [K05259]
- ADCYAP1 (132239748): pituitary adenylate cyclase-activating polypeptide [K05262]
- PLCB2 (132239051): 1-phosphatidylinositol 4,5-bisphosphate phosphodiesterase beta-2 [K05858; EC 3.1.4.11]
- PLCB4 (132239361): 1-phosphatidylinositol 4,5-bisphosphate phosphodiesterase beta-4 isoform X1 [K05858; EC 3.1.4.11]
- PLCB1 (132239363): 1-phosphatidylinositol 4,5-bisphosphate phosphodiesterase beta-1 isoform X1 [K05858; EC 3.1.4.11]
- PLCB3 (132241471): 1-phosphatidylinositol 4,5-bisphosphate phosphodiesterase beta-3 [K05858; EC 3.1.4.11]
- CREB1 (132238165): cyclic AMP-responsive element-binding protein 1 isoform X1 [K05870]
- SLC2A1 (132231166): solute carrier family 2, facilitated glucose transporter member 1 isoform X1 [K07299]
- SLC2A2 (132230104): MFS transporter, SP family, solute carrier family 2 (facilitated glucose transporter), member 2 [K07593]
- PDX1 (132226264): insulin promoter factor 1 [K07594]
- RAB3A (132234811): Ras-related protein Rab-3A [K07882]
- ADCY1 (132211234): adenylate cyclase type 1 [K08041; EC 4.6.1.1]
- ADCY2 (132233655): adenylate cyclase type 2 isoform X1 [K08042; EC 4.6.1.1]
- ADCY3 (132213586): adenylate cyclase type 3 isoform X1 [K08043; EC 4.6.1.1]
- ADCY4 (132241024): adenylate cyclase type 4 isoform X1 [K08044; EC 4.6.1.1]
- ADCY5 (132230329): adenylate cyclase type 5 [K08045; EC 4.6.1.1]
- ADCY6 (132227516): adenylate cyclase type 6 isoform X1 [K08046; EC 4.6.1.1]
- ADCY7 (132217592): adenylate cyclase type 7 isoform X1 [K08047; EC 4.6.1.1]
- ADCY8 (132219755): adenylate cyclase type 8 isoform X1 [K08048; EC 4.6.1.1]
- ADCY9 (132233026): adenylate cyclase type 9 isoform X1 [K08049; EC 4.6.1.1]
- GPR119 (132224169): glucose-dependent insulinotropic receptor [K08424]
- CREB5 (132243073): cyclic AMP-responsive element-binding protein 5 [K09047]
- CREB3 (132212132): cyclic AMP-responsive element-binding protein 3 [K09048]
- CREB3L4 (132220968): cyclic AMP-responsive element-binding protein 3 [K09048]
- CREB3L3 (132235181): cyclic AMP-responsive element-binding protein 3 [K09048]
- CREB3L1 (132241220): cyclic AMP-responsive element-binding protein 3 [K09048]
- CREB3L2 (132242806): cyclic AMP-responsive element-binding protein 3 [K09048]
- ATF6B (132237692): cyclic AMP-dependent transcription factor ATF-6 beta [K09049]
- GCK (132211242): glucokinase [K12407; EC 2.7.1.2]
- RIMS2 (132219628): regulating synaptic membrane exocytosis protein 2 [K15297]
- PCLO (132242890): protein piccolo [K16882]
- SNAP25 (132239358): synaptosomal-associated protein 25 [K18211]
- PRKCB (132232673): protein kinase C beta type isoform X1 [K19662; EC 2.7.11.13]
- PRKCG (132216549): protein kinase C gamma type [K19663; EC 2.7.11.13]
